Arginine biosynthesis - Fructobacillus americanaquae
KEGG pathway fru00220
Organism: Fructobacillus americanaquae (Prokaryotes > Bacteria > Bacilli > Fructobacillus)
Derived from the reference map by orthology, which does not show that the pathway is active here.
Class: Metabolism > Amino acid metabolism

Ornithine biosynthesis, glutamate => ornithine (module M00028, complete in this genome)
(1) L-Glutamate => N-Acetyl-L-glutamate. Acetyl-CoA + L-Glutamate <=> CoA + N-Acetyl-L-glutamate (R00259, EC 2.3.1.1). Catalysed by glutamate N-acetyltransferase / amino-acid N-acetyltransferase: argJ (M3M36_02845).
(2) N-Acetyl-L-glutamate => N-Acetyl-L-glutamate 5-phosphate. ATP + N-Acetyl-L-glutamate <=> ADP + N-Acetyl-L-glutamate 5-phosphate (R02649, EC 2.7.2.8). Catalysed by acetylglutamate kinase: M3M36_02850.
(3) N-Acetyl-L-glutamate 5-phosphate => N-Acetyl-L-glutamate 5-semialdehyde. N-Acetyl-L-glutamate 5-semialdehyde + Orthophosphate + NADP+ <=> N-Acetyl-L-glutamate 5-phosphate + NADPH + H+ (R03443, EC 1.2.1.38). Catalysed by N-acetyl-gamma-glutamyl-phosphate reductase: argC (M3M36_02840).
(4) N-Acetyl-L-glutamate 5-semialdehyde => N-Acetylornithine. N-Acetylornithine + 2-Oxoglutarate <=> N-Acetyl-L-glutamate 5-semialdehyde + L-Glutamate (R02283, EC 2.6.1.11). Catalysed by acetylornithine/N-succinyldiaminopimelate aminotransferase: M3M36_02860.
(5) N-Acetylornithine <=> L-Ornithine. N-Acetylornithine + L-Glutamate <=> L-Ornithine + N-Acetyl-L-glutamate (R02282, EC 2.3.1.35). Catalysed by glutamate N-acetyltransferase / amino-acid N-acetyltransferase: argJ.

Arginine biosynthesis, ornithine => arginine (module M00844, complete in this genome)
(1) Carbamoyl phosphate + L-Ornithine => L-Citrulline. Carbamoyl phosphate + L-Ornithine <=> Orthophosphate + L-Citrulline (R01398, EC 2.1.3.3). Catalysed by ornithine carbamoyltransferase: argF (M3M36_02835).
(2) L-Citrulline + L-Aspartate => N-(L-Arginino)succinate. ATP + L-Citrulline + L-Aspartate <=> AMP + Diphosphate + N-(L-Arginino)succinate (R01954, EC 6.3.4.5). Catalysed by argininosuccinate synthase: M3M36_03570.
(3) N-(L-Arginino)succinate => L-Arginine + Fumarate. N-(L-Arginino)succinate <=> Fumarate + L-Arginine (R01086, EC 4.3.2.1). Catalysed by argininosuccinate lyase: argH (M3M36_03565).

Ornithine-ammonia cycle (module M00978, partly present)
(1) Ammonia => L-Glutamine. ATP + L-Glutamate + Ammonia <=> ADP + Orthophosphate + L-Glutamine (R00253, EC 6.3.1.2). Catalysed by glutamine synthetase: glnA (M3M36_06620).
(2) L-Glutamine => Carbamoyl phosphate. 2 ATP + L-Glutamine + HCO3- + H2O <=> 2 ADP + Orthophosphate + L-Glutamate + Carbamoyl phosphate (R00575, EC 6.3.5.5). Catalysed by carbamoyl-phosphate synthase large subunit: M3M36_01290, carB (M3M36_05875); carbamoyl-phosphate synthase small subunit: M3M36_01295, M3M36_05870.
(3) Carbamoyl phosphate => L-Citrulline. Reaction R01398 (argF), as in step 1 of module M00844.
(4) L-Citrulline => N-(L-Arginino)succinate. Reaction R01954 (M3M36_03570), as in step 2 of module M00844.
(5) N-(L-Arginino)succinate => L-Arginine. Reaction R01086 (argH), as in step 3 of module M00844.
(6) L-Arginine => CO2 + Ammonia. Reaction R13308. No gene is listed for this step.

Further reactions
- L-Glutamine => Ammonia. L-Glutamine + H2O <=> L-Glutamate + Ammonia (R00256, EC 3.5.1.2, 6.3.5.5). Catalysed by carbamoyl-phosphate synthase large subunit: M3M36_01290, carB; carbamoyl-phosphate synthase small subunit: M3M36_01295, M3M36_05870; phosphoribosylformylglycinamidine synthase subunit PurQ / glutaminase: purQ (M3M36_03660).

Modules complete in this genome
- Ornithine biosynthesis, glutamate => ornithine (M00028)
- Arginine biosynthesis, ornithine => arginine (M00844)
